Cell cycle organisation > DNA replication > elongation
Brassica rapa, MapMan bin assignment (PLAZA 5.0)

Identifier: 13.2.3
Parent bin: Cell cycle organisation > DNA replication
Child terms with annotated genes: Cell cycle organisation > DNA replication > elongation > DNA polymerase alpha complex (6); Cell cycle organisation > DNA replication > elongation > DNA polymerase delta complex (4); Cell cycle organisation > DNA replication > elongation > DNA polymerase epsilon complex (3); Cell cycle organisation > DNA replication > elongation > DNA-tracking platform (10); Cell cycle organisation > DNA replication > elongation > single-stranded-DNA binding RPA complex (10)

Cell cycle organisation > DNA replication > elongation > DNA polymerase alpha complex (6):
- BraA02t06501Z
- BraA04t17145Z
- BraA02t08352Z
- BraA07t29411Z
- BraA02t06478Z
- BraA07t30887Z

Cell cycle organisation > DNA replication > elongation > DNA polymerase delta complex (4):
BraA04t18658Z, BraA06t23864Z, BraA06t26010Z, BraA07t31897Z

Cell cycle organisation > DNA replication > elongation > DNA polymerase epsilon complex (3):
- BraA07t29539Z
- BraA06t23736Z
- BraA03t11882Z

Cell cycle organisation > DNA replication > elongation > DNA-tracking platform (10):
BraA02t05635Z BraA02t07148Z BraA02t08851Z BraA05t20496Z BraA06t24869Z BraA06t26658Z BraA07t30444Z BraA08t34817Z BraA09t37000Z BraA09t41985Z

Cell cycle organisation > DNA replication > elongation > single-stranded-DNA binding RPA complex (10):
BraA01t04606Z, BraA03t14263Z, BraA09t36368Z, BraA07t28419Z, BraA04t17490Z, BraA09t37781Z, BraA02t07945Z, BraA03t13794Z, BraA03t09704Z, BraA01t01006Z
